Organism: Brevibacterium casei S18. Proteins placed by automatic annotation (unreviewed entries).

Sub-pathway: succinyl-CoA from 2-oxoglutarate (dehydrogenase route)
Step 1 of 1: dihydrolipoyllysine-residue succinyltransferase (EC 2.3.1.61); oxoglutarate dehydrogenase (succinyl-transferring) (EC 1.2.4.2). Genes: kgd (C272_01990, K9APY8)
  N(6)-[(R)-dihydrolipoyl]-L-lysyl-[protein] + succinyl-CoA = N(6)-[(R)-S(8)-succinyldihydrolipoyl]-L-lysyl-[protein] + CoA [RHEA:15213]
  N(6)-[(R)-lipoyl]-L-lysyl-[protein] + 2-oxoglutarate + H(+) = N(6)-[(R)-S(8)-succinyldihydrolipoyl]-L-lysyl-[protein] + CO2 [RHEA:12188]

Sub-pathway: succinate from succinyl-CoA (ligase route)
Step 1 of 1: succinate--CoA ligase (ADP-forming) (EC 6.2.1.5); succinate--CoA ligase (GDP-forming) (EC 6.2.1.4). Genes: sucD (C272_12096, K9AG63), sucC (C272_12101, K9AG66)
  succinate + ATP + CoA = succinyl-CoA + ADP + phosphate [RHEA:17661]
  GTP + succinate + CoA = succinyl-CoA + GDP + phosphate [RHEA:22120]

Sub-pathway: fumarate from succinate (eukaryal route)
Step 1 of 1: succinate dehydrogenase (EC 1.3.5.1). Genes: sdhA (C272_12166, K9AUR0)
  a quinone + succinate = fumarate + a quinol [RHEA:40523]

Sub-pathway: (S)-malate from fumarate
Step 1 of 1: fumarate hydratase (EC 4.2.1.2). Genes: fumC (C272_01115, K9APF0)
  (S)-malate = fumarate + H2O [RHEA:12460]

Sub-pathway: oxaloacetate from (S)-malate (quinone route)
Step 1 of 1: malate dehydrogenase (quinone) (EC 1.1.5.4). Genes: mqo (C272_08932, K9AXS3), mqo (C272_00375, K9B5S5)
  (S)-malate + a quinone = a quinol + oxaloacetate [RHEA:46012]

Sub-pathway: isocitrate from oxaloacetate
Step 1 of 2: citrate synthase (unknown stereospecificity) (EC 2.3.3.16); citrate (Si)-synthase (EC 2.3.3.1). Genes: C272_14730 (K9ADX3), C272_01765 (K9APV9)
  oxaloacetate + acetyl-CoA + H2O = citrate + CoA + H(+) [RHEA:16845]
Step 2 of 2: aconitate hydratase (EC 4.2.1.3). Genes: C272_06310 (K9B244)
  citrate = D-threo-isocitrate [RHEA:10336]

Pathway: tricarboxylic acid cycle (carbohydrate metabolism) in Brevibacterium casei S18.
